Organism: Billgrantia tianxiuensis. Proteins placed by automatic annotation (unreviewed entries).

Sub-pathway: isocitrate from oxaloacetate
Step 1 of 2: citrate synthase (unknown stereospecificity) (EC 2.3.3.16); citrate (Si)-synthase (EC 2.3.3.1). Genes: gltA (EKK97_07610, A0A6I6SJN4)
  oxaloacetate + acetyl-CoA + H2O = citrate + CoA + H(+) [RHEA:16845]
Step 1 of 2: citrate synthase (unknown stereospecificity) (EC 2.3.3.16); citrate (Si)-synthase (EC 2.3.3.1); 2-methylcitrate synthase (EC 2.3.3.5). Genes: EKK97_15990 (A0A6I6SJN3)
  oxaloacetate + acetyl-CoA + H2O = citrate + CoA + H(+) [RHEA:16845]
  propanoyl-CoA + oxaloacetate + H2O = (2S,3S)-2-methylcitrate + CoA + H(+) [RHEA:23780]
Step 2 of 2: aconitate hydratase (EC 4.2.1.3). Genes: acnA (EKK97_02940, A0A6I6SHA6)
  citrate = D-threo-isocitrate [RHEA:10336]

Sub-pathway: succinate from succinyl-CoA (ligase route)
Step 1 of 1: succinate--CoA ligase (ADP-forming) (EC 6.2.1.5); succinate--CoA ligase (GDP-forming) (EC 6.2.1.4). Genes: sucC (EKK97_07650, A0A6I6SLP8), sucD (EKK97_07655, A0A6I6SPK5)
  succinate + ATP + CoA = succinyl-CoA + ADP + phosphate [RHEA:17661]
  GTP + succinate + CoA = succinyl-CoA + GDP + phosphate [RHEA:22120]

Sub-pathway: fumarate from succinate (eukaryal route)
Step 1 of 1: succinate dehydrogenase (EC 1.3.5.1). Genes: EKK97_07625 (A0A6I6SM80)
  a quinone + succinate = fumarate + a quinol [RHEA:40523]

Sub-pathway: (S)-malate from fumarate
Step 1 of 1: fumarate hydratase (EC 4.2.1.2). Genes: fumC (EKK97_10470, A0A6I6SHG1)
  (S)-malate = fumarate + H2O [RHEA:12460]

Not placed at a step:
Other members. Genes: sdhD (EKK97_07620, A0A6I6SS26)

Pathway: tricarboxylic acid cycle (carbohydrate metabolism) in Billgrantia tianxiuensis.
